Urea degradation in Sorghum bicolor

Class: Nitrogen metabolism. Proteins placed by automatic annotation (unreviewed entries).

Sub-pathway: CO(2) and NH(3) from urea (urease route)
Step 1 of 1: urease (EC 3.5.1.5). Genes: SORBI_3002G009300 (C5X799)
  urea + 2 H2O + H(+) = hydrogencarbonate + 2 NH4(+) [RHEA:20557]
